Pantothenate/CoA biosynthesis in Methanoculleus bourgensis

Genome GCF_900036045.1 (Euryarchaeota); 6 of 13 orthologous groups present.

- PanE, Ketopantoate reductase (COG1893; EC 1.1.1.169): MAB1_RS13075 (WP_062266083.1, 314 aa)
  (R)-pantoate + NADP(+) = 2-dehydropantoate + NADPH + H(+)
- GadA, Aspartate 1-decarboxylase (COG0076; EC 4.1.1.11): MAB1_RS02735 (WP_062261964.1, 365 aa)
  L-aspartate + H(+) = beta-alanine + CO2
- PoK, Archaeal pantoate kinase (COG1829; EC 2.7.1.169): MAB1_RS15655 (WP_238320519.1, 170 aa)
  (R)-pantoate + ATP = (R)-4-phosphopantoate + ADP + H(+)
- CoaBC, Phosphopantothenoylcysteine synthetase (COG0452; EC 4.1.1.36;EC 6.3.2.5): MAB1_RS05280 (WP_062263007.1, 376 aa)
  N-[(R)-4-phosphopantothenoyl]-L-cysteine + H(+) = (R)-4'-phosphopantetheine + CO2; (R)-4'-phosphopantothenate + L-cysteine + CTP = N-[(R)-4-phosphopantothenoyl]-L-cysteine + CMP + diphosphate + H(+)
- CAB4, Phosphopantetheine adenylyltransferase (COG1019; EC 2.7.7.3): MAB1_RS03935 (WP_062262401.1, 152 aa)
  (R)-4'-phosphopantetheine + ATP + H(+) = 3'-dephospho-CoA + diphosphate
- CoaE, Dephospho-CoA kinase (COG0237; EC 2.7.1.24): MAB1_RS06520 (WP_014867191.1, 184 aa)
  3'-dephospho-CoA + ATP = ADP + CoA + H(+)
Not found in this genome: PanB (COG0413), PanD (COG0853), PanC (COG0414), aPPS (COG1701), CoaA (COG1072), PanK (COG5146), CoaD (COG0669)
